Folate biosynthesis - Mus musculus (house mouse)
KEGG pathway mmu00790
Organism: Mus musculus (house mouse) (Eukaryotes > Animals > Mammals > Rodents)
Class: Metabolism > Metabolism of cofactors and vitamins

Tetrahydrobiopterin biosynthesis, GTP => BH4 (module M00842, complete in this genome):
1. GTP => Formamidopyrimidine nucleoside triphosphate. GTP + H2O <=> Formamidopyrimidine nucleoside triphosphate (R00428, EC 3.5.4.16). Catalysed by GTP cyclohydrolase IA: Gch1 (14528).
2. Formamidopyrimidine nucleoside triphosphate => 2,5-Diaminopyrimidine nucleoside triphosphate. Formamidopyrimidine nucleoside triphosphate + H2O <=> 2,5-Diaminopyrimidine nucleoside triphosphate + Formate (R05046, EC 3.5.4.16). Catalysed by GTP cyclohydrolase IA: Gch1.
3. 2,5-Diaminopyrimidine nucleoside triphosphate <=> 2,5-Diamino-6-(5'-triphosphoryl-3',4'-trihydroxy-2'-oxopentyl)-amino-4-oxopyrimidine (R05048, EC 3.5.4.16). Catalysed by GTP cyclohydrolase IA: Gch1.
4. 2,5-Diamino-6-(5'-triphosphoryl-3',4'-trihydroxy-2'-oxopentyl)-amino-4-oxopyrimidine => 7,8-Dihydroneopterin 3'-triphosphate. 7,8-Dihydroneopterin 3'-triphosphate + H2O <=> 2,5-Diamino-6-(5'-triphosphoryl-3',4'-trihydroxy-2'-oxopentyl)-amino-4-oxopyrimidine (R04639, EC 3.5.4.16). Catalysed by GTP cyclohydrolase IA: Gch1.
5. 7,8-Dihydroneopterin 3'-triphosphate => 6-Pyruvoyltetrahydropterin. 7,8-Dihydroneopterin 3'-triphosphate <=> 6-Pyruvoyltetrahydropterin + Triphosphate (R04286, EC 4.2.3.12). Catalysed by 6-pyruvoyltetrahydropterin/6-carboxytetrahydropterin synthase: Pts (19286).
6. 6-Pyruvoyltetrahydropterin => Tetrahydrobiopterin. Tetrahydrobiopterin + 2 NADP+ <=> 6-Pyruvoyltetrahydropterin + 2 NADPH + 2 H+ (R08208, EC 1.1.1.153). Catalysed by sepiapterin reductase: Spr (20751).

Molybdenum cofactor biosynthesis, GTP => molybdenum cofactor (module M00880, complete in this genome):
1. GTP => (8S)-3',8-Cyclo-7,8-dihydroguanosine 5'-triphosphate. GTP + S-Adenosyl-L-methionine + Reduced acceptor <=> (8S)-3',8-Cyclo-7,8-dihydroguanosine 5'-triphosphate + 5'-Deoxyadenosine + L-Methionine + Acceptor (R09394, EC 4.1.99.22). Catalysed by GTP 3',8-cyclase / cyclic pyranopterin monophosphate synthase: Mocs1 (56738).
2. (8S)-3',8-Cyclo-7,8-dihydroguanosine 5'-triphosphate => Precursor Z. (8S)-3',8-Cyclo-7,8-dihydroguanosine 5'-triphosphate + H2O <=> Precursor Z + Diphosphate (R11372, EC 4.6.1.17). Catalysed by GTP 3',8-cyclase / cyclic pyranopterin monophosphate synthase: Mocs1.
3. Precursor Z => Molybdopterin. Precursor Z + 2 Thiocarboxy-[sulfur-carrier protein] <=> Molybdopterin + 2 Sulfur-carrier protein (R09395, EC 2.8.1.12). Catalysed by molybdopterin synthase catalytic subunit: Mocs2 (17434).
4. Molybdopterin => Adenylated molybdopterin. ATP + Molybdopterin <=> Diphosphate + Adenylated molybdopterin (R09726, EC 2.7.7.75). Catalysed by gephyrin: Gphn (268566).
5. Adenylated molybdopterin => Molybdoenzyme molybdenum cofactor. Adenylated molybdopterin + Molybdate <=> Molybdoenzyme molybdenum cofactor + AMP + H2O (R09735, EC 2.10.1.1). Catalysed by gephyrin: Gphn.

Tetrahydrofolate biosynthesis, GTP => THF (module M00126, partly present):
1. GTP => Formamidopyrimidine nucleoside triphosphate. Reaction R00428 (Gch1), as in step 1 of module M00842.
2. Formamidopyrimidine nucleoside triphosphate => 2,5-Diaminopyrimidine nucleoside triphosphate. Reaction R05046 (Gch1), as in step 2 of module M00842.
3. 2,5-Diaminopyrimidine nucleoside triphosphate => 2,5-Diamino-6-(5'-triphosphoryl-3',4'-trihydroxy-2'-oxopentyl)-amino-4-oxopyrimidine. Reaction R05048 (Gch1), as in step 3 of module M00842.
4. 2,5-Diamino-6-(5'-triphosphoryl-3',4'-trihydroxy-2'-oxopentyl)-amino-4-oxopyrimidine => 7,8-Dihydroneopterin 3'-triphosphate. Reaction R04639 (Gch1), as in step 4 of module M00842.
5. 7,8-Dihydroneopterin 3'-triphosphate => Dihydroneopterin phosphate. Reaction R04638. No gene is listed for this step.
6. Dihydroneopterin phosphate => 7,8-Dihydroneopterin. Reaction R04621. No gene is listed for this step.
* Alternative to steps 5-6: 7,8-Dihydroneopterin 3'-triphosphate => 7,8-Dihydroneopterin. 7,8-Dihydroneopterin 3'-triphosphate + 3 H2O <=> 7,8-Dihydroneopterin + 3 Orthophosphate (R04620, EC 3.1.3.1). Catalysed by alkaline phosphatase: Alpl (11647), Akp3 (11648), Alppl2 (11650), Alpi (76768).
7. 7,8-Dihydroneopterin => 6-(Hydroxymethyl)-7,8-dihydropterin. Reaction R03504. No gene is listed for this step.
8. 6-(Hydroxymethyl)-7,8-dihydropterin => 6-Hydroxymethyl-7,8-dihydropterin diphosphate. Reaction R03503. No gene is listed for this step.
9. From the product of step 7: 6-(Hydroxymethyl)-7,8-dihydropterin => Dihydropteroate. Reaction R03066. No gene is listed for this step.
10. From the product of step 8: 6-Hydroxymethyl-7,8-dihydropterin diphosphate => Dihydropteroate. Reaction R03067. No gene is listed for this step.
11. Dihydropteroate => Dihydrofolate. ATP + Dihydropteroate + L-Glutamate <=> ADP + Orthophosphate + Dihydrofolate (R02237, EC 6.3.2.17). Catalysed by folylpolyglutamate synthase: Fpgs (14287).
12. Dihydrofolate <=> Tetrahydrofolate. Tetrahydrofolate + NAD+ <=> Dihydrofolate + NADH + H+ (R00936, EC 1.5.1.3). Catalysed by dihydrofolate reductase: Dhfr (13361). Alternatively: Tetrahydrofolate + NADP+ <=> Dihydrofolate + NADPH + H+ (R00939, EC 1.5.1.3). Catalysed by dihydrofolate reductase: Dhfr.

Further reactions:
* 7,8-Dihydroneopterin 3'-triphosphate => 6-Carboxy-5,6,7,8-tetrahydropterin. 7,8-Dihydroneopterin 3'-triphosphate + H2O <=> 6-Carboxy-5,6,7,8-tetrahydropterin + Acetaldehyde + Triphosphate (R09959, EC 4.1.2.50). Catalysed by 6-pyruvoyltetrahydropterin/6-carboxytetrahydropterin synthase: Pts.
* Dihydrofolate <=> Folate. Dihydrofolate + NAD+ <=> Folate + NADH + H+ (R02235, EC 1.5.1.3). Catalysed by dihydrofolate reductase: Dhfr.
* Folate => Tetrahydrofolate. Tetrahydrofolate + 2 NAD+ <=> Folate + 2 NADH + 2 H+ (R00937, EC 1.5.1.3). Catalysed by dihydrofolate reductase: Dhfr.
* Tetrahydrofolate <=> THF-L-glutamate. ATP + Tetrahydrofolate + L-Glutamate <=> ADP + Orthophosphate + THF-L-glutamate (R00942, EC 6.3.2.17). Catalysed by folylpolyglutamate synthase: Fpgs.
* Folate => Tetrahydrofolate. Tetrahydrofolate + 2 NADP+ <=> Folate + 2 NADPH + 2 H+ (R00940, EC 1.5.1.3). Catalysed by dihydrofolate reductase: Dhfr.
* Dihydrofolate <=> Folate. Dihydrofolate + NADP+ <=> Folate + NADPH + H+ (R02236, EC 1.5.1.3). Catalysed by dihydrofolate reductase: Dhfr.
* 6-Pyruvoyltetrahydropterin => 6-Lactoyl-5,6,7,8-tetrahydropterin. 6-Lactoyl-5,6,7,8-tetrahydropterin + NADP+ <=> 6-Pyruvoyltetrahydropterin + NADPH + H+ (R04285, EC 1.1.1.184, 1.1.1.21). Catalysed by aldehyde reductase: Akr1b1 (11677), Akr1b7 (11997), Akr1b8 (14187), Akr1b10 (67861); carbonyl reductase 1: Cbr1 (12408).
* 6-Lactoyl-5,6,7,8-tetrahydropterin => Tetrahydrobiopterin. Tetrahydrobiopterin + NADP+ <=> 6-Lactoyl-5,6,7,8-tetrahydropterin + NADPH + H+ (R01813, EC 1.1.1.153). Catalysed by sepiapterin reductase: Spr.
* Tetrahydrobiopterin => 4a-Hydroxytetrahydrobiopterin. L-Phenylalanine + Tetrahydrobiopterin + Oxygen <=> L-Tyrosine + 4a-Hydroxytetrahydrobiopterin (R07211, EC 1.14.16.1). Catalysed by phenylalanine-4-hydroxylase: Pah (18478).
* 4a-Hydroxytetrahydrobiopterin => Dihydrobiopterin. 4a-Hydroxytetrahydrobiopterin <=> Dihydrobiopterin + H2O (R04734, EC 4.2.1.96). Catalysed by 4a-hydroxytetrahydrobiopterin dehydratase: Pcbd1 (13180), Pcbd2 (72562).
* Dihydrobiopterin <=> Tetrahydrobiopterin. Dihydrobiopterin + NADH + H+ <=> Tetrahydrobiopterin + NAD+ (R01793, EC 1.5.1.34). Catalysed by dihydropteridine reductase: Qdpr (110391).
* Tetrahydrobiopterin => 4a-Hydroxytetrahydrobiopterin. L-Tyrosine + Tetrahydrobiopterin + Oxygen <=> 3,4-Dihydroxy-L-phenylalanine + 4a-Hydroxytetrahydrobiopterin (R07212, EC 1.14.16.2). Catalysed by tyrosine 3-monooxygenase: Th (21823).
* Tetrahydrobiopterin => 4a-Hydroxytetrahydrobiopterin. L-Tryptophan + Tetrahydrobiopterin + Oxygen <=> 5-Hydroxy-L-tryptophan + 4a-Hydroxytetrahydrobiopterin (R07213, EC 1.14.16.4). Catalysed by tryptophan 5-monooxygenase: Tph2 (216343), Tph1 (21990).
* Dihydrobiopterin <=> Tetrahydrobiopterin. Dihydrobiopterin + NADPH + H+ <=> Tetrahydrobiopterin + NADP+ (R01794, EC 1.5.1.34). Catalysed by dihydropteridine reductase: Qdpr.
* 7,8-Dihydrobiopterin => Tetrahydrobiopterin. Tetrahydrobiopterin + NADP+ <=> 7,8-Dihydrobiopterin + NADPH + H+ (R11765, EC 1.5.1.3). Catalysed by dihydrofolate reductase: Dhfr.
* Sepiapterin => 7,8-Dihydrobiopterin. 7,8-Dihydrobiopterin + NADP+ <=> Sepiapterin + NADPH + H+ (R02975, EC 1.1.1.153, 1.1.1.184). Catalysed by sepiapterin reductase: Spr; carbonyl reductase 1: Cbr1.
* 6-Pyruvoyltetrahydropterin => 6-(1'-Hydroxy-2'-oxopropyl)-tetrahydropterin. 6-(1'-Hydroxy-2'-oxopropyl)-tetrahydropterin + NADP+ <=> 6-Pyruvoyltetrahydropterin + NADPH + H+ (R11763, EC 1.1.1.153). Catalysed by sepiapterin reductase: Spr.
* 6-(1'-Hydroxy-2'-oxopropyl)-tetrahydropterin => Tetrahydrobiopterin. Tetrahydrobiopterin + NADP+ <=> 6-(1'-Hydroxy-2'-oxopropyl)-tetrahydropterin + NADPH + H+ (R11764, EC 1.1.1.21). Catalysed by aldehyde reductase: Akr1b1, Akr1b7, Akr1b8, Akr1b10.
* Molybdoenzyme molybdenum cofactor => Thio-molybdenum cofactor. Molybdoenzyme molybdenum cofactor + L-Cysteine + Reduced acceptor + H+ <=> Thio-molybdenum cofactor + L-Alanine + H2O + Acceptor (R11583, EC 2.8.1.9). Catalysed by molybdenum cofactor sulfurtransferase: Mocos (68591).
* THF-polyglutamate <=> THF-polyglutamate. ATP + THF-polyglutamate(n) + L-Glutamate <=> ADP + Orthophosphate + THF-polyglutamate(n+1) (R04241, EC 6.3.2.17). Catalysed by folylpolyglutamate synthase: Fpgs.
* THF-polyglutamate => Tetrahydrofolate. THF-polyglutamate + (n-1) H2O <=> Tetrahydrofolate + (n-1) L-Glutamate (R04242, EC 3.4.19.9). Catalysed by gamma-glutamyl hydrolase: Ggh (14590).

Modules complete in this genome:
* Tetrahydrobiopterin biosynthesis, GTP => BH4 (M00842)
* Molybdenum cofactor biosynthesis, GTP => molybdenum cofactor (M00880)
